EMBL GEMs Pluralibacter gergoviae FB2: Methionine Metabolism
Organism: Pluralibacter gergoviae FB2
15 reactions and 16 genes.
The model file names no subsystems; reactions are grouped by the subsystem or pathway that their identifiers have in BiGG, VMH, KEGG or MetaCyc, so a group may be only a fragment of its pathway.

1. Homoserine O-succinyltransferase, EC 2.3.1.46
   L-Homoserine + Succinyl-CoA => Coenzyme A + O-Succinyl-L-homoserine  (cytosol)
   Genes: WP_043081624.1

2. O-succinylhomoserine lyase (L-cysteine), EC 2.5.1.48
   L-Cysteine + O-Succinyl-L-homoserine => L-Cystathionine + H+ + Succinate  (cytosol)
   Genes: metB

3. Cystathionine b-lyase, EC 4.4.1.8
   L-Cystathionine + H2O => L-Homocysteine + Ammonium + Pyruvate  (cytosol)
   Genes: metC or WP_043083715.1

4. Homocysteine S-methyltransferase, EC 2.1.1.10
   S-Adenosyl-L-methionine + L-Homocysteine => S-Adenosyl-L-homocysteine + H+ + L-Methionine  (cytosol)
   Genes: mmuM

5. S-adenosylhomocysteine nucleosidase, EC 3.2.2.9
   S-Adenosyl-L-homocysteine + H2O => Adenine + S-Ribosyl-L-homocysteine  (cytosol)
   Genes: WP_043085928.1 or WP_043085931.1

6. S-ribosylhomocysteine cleavage enzyme, EC 4.4.1.21
   S-Ribosyl-L-homocysteine => 4,5-dihydroxy-2,3-pentanedione + L-Homocysteine  (cytosol)
   Genes: luxS

7. 4,5-dihydroxy-2,3-pentanedione cyclization (spontaneous)
   4,5-dihydroxy-2,3-pentanedione => H2O + 4-hydroxy-5-methyl-3(2H)-furanone  (cytosol)
   Genes: none (spontaneous)

8. Homocysteine Methyltransferase, EC 2.1.1.10
   L-Homocysteine + S-Methyl-L-methionine => H+ + 2 L-Methionine  (cytosol)
   Genes: mmuM

9. Methionine adenosyltransferase, EC 2.5.1.6
   ATP + H2O + L-Methionine => S-Adenosyl-L-methionine + Phosphate + Diphosphate  (cytosol)
   Genes: metK

10. Cytosine 5 methyltransferase, EC 2.1.1.37
   S-Adenosyl-L-methionine + Cytosine <=> S-Adenosyl-L-homocysteine + H+ + 5-Methylcytosine  (cytosol)

11. Methionine oxidation 2 (spontaneous)
   Hydrogen peroxide + L-Methionine => H2O + L-methionine-R-sulfoxide  (cytosol)
   Genes: none (spontaneous)

12. L-methionine-R-sulfoxide reductase, EC 1.8.4.14
   L-methionine-R-sulfoxide + Reduced thioredoxin => H2O + L-Methionine + Oxidized thioredoxin  (cytosol)
   Genes: (trxA and WP_043084432.1) or (trxC and WP_043084432.1)

13. Methionine synthase, EC 2.1.1.13
   5-Methyltetrahydrofolate + L-Homocysteine => H+ + L-Methionine + 5,6,7,8-Tetrahydrofolate  (cytosol)
   Genes: WP_043081595.1 or WP_043086346.1

14. METS, EC 2.1.1.13
   5-Methyltetrahydrofolate + L-Homocysteine => L-Methionine + 5,6,7,8-Tetrahydrofolate  (cytosol)
   Genes: WP_043081595.1 or WP_043086346.1

15. L-methionine-S-oxide reductase, EC 1.8.4.14
   L-Methionine Sulfoxide + Reduced thioredoxin => H2O + L-Methionine + Oxidized thioredoxin  (cytosol)
   Genes: (WP_043081023.1 and trxA) or (WP_043081023.1 and trxC) or (trxA and msrA) or (msrA and trxC)

Genes: WP_043085928.1, WP_043085931.1, metC, WP_043083715.1, mmuM, WP_043081624.1, metK, WP_043081595.1, WP_043086346.1, WP_043081023.1, trxA, trxC, msrA, WP_043084432.1, luxS, metB